A KEGG organism pathway
Organism: Shewanella halifaxensis (Prokaryotes > Bacteria > other Gammaproteobacteria > Shewanella)
Genes are placed on KEGG's reference pathway by orthology. The organism may not use every step.

[Reaction sequence 1]
1. Acetyl-CoA <=> Acetyl phosphate. Acetyl-CoA + Orthophosphate <=> CoA + Acetyl phosphate (R00230, EC 2.3.1.8). Catalysed by phosphate acetyltransferase: Shal_2596, Shal_2737.
2. Acetyl phosphate <=> Acetate. ATP + Acetate <=> ADP + Acetyl phosphate (R00315, EC 2.7.2.1). Catalysed by acetate kinase: Shal_2595, Shal_2738.

[Reaction sequence 2 (genes listed for only part of it)]
1. Acetyl-CoA => Pyruvate. 2 Reduced ferredoxin + Acetyl-CoA + CO2 + 2 H+ <=> 2 Oxidized ferredoxin + Pyruvate + CoA (R01196, EC 1.2.7.1). Catalysed by pyruvate-ferredoxin/flavodoxin oxidoreductase: Shal_0641. Alternatively: Pyruvate + CoA + Oxidized flavodoxin <=> Acetyl-CoA + CO2 + Reduced flavodoxin (R10866, EC 1.2.8.1). Catalysed by pyruvate-ferredoxin/flavodoxin oxidoreductase: Shal_0641.
2. Pyruvate => Phosphoenolpyruvate. ATP + Pyruvate + H2O <=> AMP + Phosphoenolpyruvate + Orthophosphate (R00199, EC 2.7.9.2). Catalysed by pyruvate, water dikinase: Shal_1705.
3. Phosphoenolpyruvate => Oxaloacetate. Orthophosphate + Oxaloacetate <=> H2O + Phosphoenolpyruvate + CO2 (R00345, EC 4.1.1.31). Catalysed by phosphoenolpyruvate carboxylase: Shal_4095.
4. Oxaloacetate => (S)-Malate. (S)-Malate + NAD+ <=> Oxaloacetate + NADH + H+ (R00342, EC 1.1.1.37). Catalysed by malate dehydrogenase: Shal_0903.
5. (S)-Malate <=> Fumarate. (S)-Malate <=> Fumarate + H2O (R01082, EC 4.2.1.2). Catalysed by fumarate hydratase, class I: Shal_2256.
6. Fumarate <=> Succinate. Quinone + Succinate <=> Hydroquinone + Fumarate (R02164, EC 1.3.5.1). Catalysed by succinate dehydrogenase flavoprotein subunit: Shal_3897; succinate dehydrogenase flavoprotein subunit: Shal_2491; succinate dehydrogenase iron-sulfur subunit: Shal_2490; succinate dehydrogenase cytochrome b subunit: Shal_2493; succinate dehydrogenase membrane anchor subunit: Shal_2492; succinate dehydrogenase iron-sulfur subunit: Shal_3896; succinate dehydrogenase subunit C: Shal_3899, Shal_3898.
7. Succinate => Succinyl-CoA. ATP + Succinate + CoA <=> ADP + Orthophosphate + Succinyl-CoA (R00405, EC 6.2.1.5). Catalysed by succinyl-CoA synthetase alpha subunit: Shal_2486; succinyl-CoA synthetase beta subunit: Shal_2487.
8. Succinyl-CoA => 2-Oxoglutarate. Reaction R01197. No gene is listed for this step.
9. 2-Oxoglutarate => Isocitrate. Isocitrate + NADP+ <=> 2-Oxoglutarate + CO2 + NADPH + H+ (R00267, EC 1.1.1.42). Catalysed by isocitrate dehydrogenase: Shal_1718.
10. Isocitrate => cis-Aconitate. Isocitrate <=> cis-Aconitate + H2O (R01900, EC 4.2.1.3). Catalysed by aconitate hydratase 2 / 2-methylisocitrate dehydratase: Shal_0482.
11. cis-Aconitate => Citrate. Citrate <=> cis-Aconitate + H2O (R01325, EC 4.2.1.3). Catalysed by aconitate hydratase 2 / 2-methylisocitrate dehydratase: Shal_0482.
12. Citrate => (3S)-Citryl-CoA. Reaction R01322. No gene is listed for this step.
13. (3S)-Citryl-CoA => Oxaloacetate + Acetyl-CoA. Reaction R00354. No gene is listed for this step.

[Further reactions]
* Acetyl-CoA => Malonyl-CoA. ATP + Acetyl-CoA + HCO3- <=> ADP + Orthophosphate + Malonyl-CoA (R00742, EC 6.4.1.2). Catalysed by acetyl-CoA carboxylase biotin carboxyl carrier protein: Shal_0595.
* Acetoacetyl-CoA => Acetyl-CoA. 2 Acetyl-CoA <=> CoA + Acetoacetyl-CoA (R00238, EC 2.3.1.9). Catalysed by acetyl-CoA C-acetyltransferase: Shal_2748, Shal_2878, Shal_2132, Shal_2141, Shal_2122.
* Formate + Tetrahydrofolate => 10-Formyltetrahydrofolate. Tetrahydrofolate + Formate + ATP <=> ADP + Orthophosphate + 10-Formyltetrahydrofolate (R00943, EC 6.3.4.3). Catalysed by formate--tetrahydrofolate ligase: Shal_3806.
* 10-Formyltetrahydrofolate => 5,10-Methenyltetrahydrofolate. 5,10-Methenyltetrahydrofolate + H2O <=> 10-Formyltetrahydrofolate + H+ (R01655, EC 3.5.4.9). Catalysed by methylenetetrahydrofolate dehydrogenase (NADP+) / methenyltetrahydrofolate cyclohydrolase: Shal_2770.
* 5,10-Methenyltetrahydrofolate => 5,10-Methylenetetrahydrofolate. 5,10-Methylenetetrahydrofolate + NADP+ <=> 5,10-Methenyltetrahydrofolate + NADPH (R01220, EC 1.5.1.5). Catalysed by methylenetetrahydrofolate dehydrogenase (NADP+) / methenyltetrahydrofolate cyclohydrolase: Shal_2770.
* 5,10-Methylenetetrahydrofolate => 5-Methyltetrahydrofolate. 5-Methyltetrahydrofolate + NAD+ <=> 5,10-Methylenetetrahydrofolate + NADH + H+ (R07168, EC 1.5.1.54). Catalysed by methylenetetrahydrofolate reductase (NADH): Shal_0624.
* Fumarate <=> Succinate. Succinate + 2 Ferricytochrome c <=> Fumarate + 2 Ferrocytochrome c (R13137, EC 1.3.2.4). Catalysed by fumarate reductase (cytochrome): Shal_0776.
* Acetate => Acetyl-CoA. ATP + Acetate + CoA <=> AMP + Diphosphate + Acetyl-CoA (R00235, EC 6.2.1.1). Catalysed by acetyl-CoA synthetase: Shal_1697.

The pathway described above: Carbon fixation pathways in prokaryotes - Shewanella halifaxensis
KEGG pathway shl00720
Class: Metabolism > Energy metabolism

[Modules complete in this genome]
* Phosphate acetyltransferase-acetate kinase pathway, acetyl-CoA => acetate (M00579)
